Organism: Bacteroides xylanisolvens SD CC 1b
Category: Metabolite Pathway / Metabolic
Propagated by homology from SMP0000797

Summary
Taurine enters into the cytoplasm through a taurine ATP-binding cassette (ABC) transporters. Once inside, the enzyme taurine dioxygenase encourages the interaction between taurine, oxoglutaric acid and oxygen resulting in the release of succinic acid, sulfite, aminoacetaldehyde, and carbon dioxide.

Genes in the diagram
BN890_22030, BN890_9330, potA

Compounds and other labels in the diagram
Adenosine diphosphate; Adenosine triphosphate; Aminoacetaldehyde; Carbon dioxide; Hydrogen Ion; Oxoglutaric acid; Oxygen; Phosphate; Succinic acid; Sulfite; Taurine; Water

Pathway: Taurine Metabolism (SMP0381311)